Phytohormone action > gibberellin
Allium sativum, MapMan bin assignment (PLAZA 5.0)

Identifier: 11.6
Parent bin: Phytohormone action
Child terms with annotated genes: Phytohormone action > gibberellin > biosynthesis (12); Phytohormone action > gibberellin > perception and signal transduction (11); Phytohormone action > gibberellin > modification and degradation (12); Phytohormone action > gibberellin > transport (1)

Phytohormone action > gibberellin > biosynthesis (12):
Asa2G00538, Asa3G02513, Asa4G02474, Asa4G06200, Asa5G01070, Asa5G02081, Asa5G03623, Asa6G02512, Asa6G03013, Asa6G05525, Asa8G02031, Asa8G05486

Phytohormone action > gibberellin > perception and signal transduction (11):
Asa1G03933, Asa2G00237, Asa2G00240, Asa4G02090, Asa6G00928, Asa6G02306, Asa6G04430, Asa6G05823, Asa6G06640, Asa6G07138, Asa8G03992

Phytohormone action > gibberellin > modification and degradation (12):
Asa4G01163, Asa5G02740, Asa6G01228, Asa6G01479, Asa8G03383, Asa4G00450, Asa5G02721, Asa2G03641, Asa2G00128, Asa5G05748, Asa1G03317, Asa4G01160

Phytohormone action > gibberellin > transport (1):
Asa8G02144
